Polypeptide chain elongation in Dyadobacter luteus

Class: Protein biosynthesis. Proteins placed by automatic annotation (unreviewed entries).

Other members. Genes: efp (DSL64_10210, A0A3D8YC63)
